# Taurine and hypotaurine metabolism - Tardiphaga sp. 709
KEGG pathway tard00430
Organism: Tardiphaga sp. 709 (Prokaryotes > Bacteria > Alphaproteobacteria > Tardiphaga)
The steps and any description are KEGG's general ones. This genome's genes are matched to them by orthology.
Only part of this genome's gene assignments is listed here.
Class: Metabolism > Metabolism of other amino acids

[Reactions]
  Acetyl phosphate <=> Acetate. ATP + Acetate <=> ADP + Acetyl phosphate (R00315, EC 2.7.2.1). Catalysed by acetate kinase: RSO67_12450.

[Modules complete in this genome]
  Phosphate acetyltransferase-acetate kinase pathway, acetyl-CoA => acetate (M00579)
